UMP biosynthesis via salvage pathway in Hungatella hathewayi WAL-18680

Class: Pyrimidine metabolism. Proteins placed by automatic annotation (unreviewed entries).

Sub-pathway: UMP from uridine
Step 1 of 1: uridine/cytidine kinase (EC 2.7.1.48). Genes: HMPREF9473_03746 (G5IJR8)
  cytidine + ATP = CMP + ADP + H(+) [RHEA:24674]
  uridine + ATP = UMP + ADP + H(+) [RHEA:16825]

Sub-pathway: uracil from uridine (phosphorylase route)
Step 1 of 1: uridine phosphorylase (EC 2.4.2.3); pyrimidine-nucleoside phosphorylase (EC 2.4.2.2). Genes: HMPREF9473_02840 (G5IH62), HMPREF9473_04565 (G5IM37)
  uridine + phosphate = alpha-D-ribose 1-phosphate + uracil [RHEA:24388]

Sub-pathway: UMP from uracil
Step 1 of 1: uracil phosphoribosyltransferase (EC 2.4.2.9). Genes: upp (HMPREF9473_02376, G5IFU5)
  UMP + diphosphate = 5-phospho-alpha-D-ribose 1-diphosphate + uracil [RHEA:13017]
